# Protein modification > phosphorylation > AGC protein kinase superfamily > protein kinase (MAST)

Organism: Zea mays
Source: MapMan bin assignment (PLAZA 5.0)

Genes assigned to this bin (4):
- LOC100383454 (putative AGC protein kinase family protein)
- LOC103643892 (putative serine/threonine protein kinase IREH1)
- LOC103650276 (probable serine/threonine protein kinase IRE)
- Zm00001eb216330

Identifier: 18.4.6.1
Parent bin: Protein modification > phosphorylation > AGC protein kinase superfamily
